Menaquinone biosynthesis in Streptomonospora alba

Class: Quinol/quinone metabolism. Proteins placed by automatic annotation (unreviewed entries).

Sub-pathway: menaquinol from 1,4-dihydroxy-2-naphthoate
Step 1 of 2: 1,4-dihydroxy-2-naphthoate polyprenyltransferase (EC 2.5.1.74). Genes: menA (LP52_02930, A0A0C2JSX8)
  an all-trans-polyprenyl diphosphate + 1,4-dihydroxy-2-naphthoate + H(+) = a 2-demethylmenaquinol + CO2 + diphosphate [RHEA:26478]
Step 2 of 2: demethylmenaquinone methyltransferase (EC 2.1.1.163). Genes: menG (LP52_17525, A0A0C2J8L1)
  a 2-demethylmenaquinol + S-adenosyl-L-methionine = a menaquinol + S-adenosyl-L-homocysteine + H(+) [RHEA:42640]

Not placed at a step:
Member: o-succinylbenzoate synthase (EC 4.2.1.113). Genes: menC (LP52_23095, A0A0C2FC65)
  (1R,6R)-6-hydroxy-2-succinyl-cyclohexa-2,4-diene-1-carboxylate = 2-succinylbenzoate + H2O [RHEA:10196]
Member: 2-succinyl-5-enolpyruvyl-6-hydroxy-3-cyclohexene-1-carboxylic-acid synthase (EC 2.2.1.9). Genes: menD (LP52_23090, A0A0C2G0B9)
  isochorismate + 2-oxoglutarate + H(+) = 5-enolpyruvoyl-6-hydroxy-2-succinyl-cyclohex-3-ene-1-carboxylate + CO2 [RHEA:25593]
Member: 1,4-dihydroxy-2-naphthoyl-CoA synthase (EC 4.1.3.36). Genes: menB (LP52_23100, A0A0C2JCS4)
  2-succinylbenzoyl-CoA + H(+) = 1,4-dihydroxy-2-naphthoyl-CoA + H2O [RHEA:26562]
